N(7)-methylguanine-tRNA biosynthesis in Pelagovum pacificum

Class: tRNA modification. Proteins placed by automatic annotation (unreviewed entries).

Member: tRNA (guanine(46)-N(7))-methyltransferase (EC 2.1.1.33). Genes: trmB (FHY64_08890, A0A5C5GHJ8)
  guanosine(46) in tRNA + S-adenosyl-L-methionine = N(7)-methylguanosine(46) in tRNA + S-adenosyl-L-homocysteine [RHEA:42708]
